AGORA2 Bacillus pumilus SAFR 032: Tetrahydrobiopterin metabolism
Organism: Bacillus pumilus SAFR 032
3 reactions and 7 genes.

1. 6, 7-Dihydropteridine Reductase (DHPR), EC 1.5.1.34
   6,7-dihydrobiopterin + H+ + NADH => NAD+ + 5,6,7,8-tetrahydrobiopterin  (cytosol)
   Genes: BPUM_RS02640 or BPUM_RS07150 or BPUM_RS15720 or BPUM_RS17740

2. GTP Cyclohydrolase I (GTPCI), EC 3.5.4.16
   GTP + H2O => 7,8-dihydroneopterin 3-triphosphate(4-) + Formate + H+  (cytosol)
   Genes: folE or (BPUM_RS03225 or ade or BPUM_RS03225 or ade)

3. NADPH:6, 7-Dihydropteridine Oxidoreductase Ec:1.5.1.34 (r0398)
   6,7-dihydrobiopterin + H+ + NADPH => NADP+ + 5,6,7,8-tetrahydrobiopterin  (cytosol)
   Genes: BPUM_RS02640 or BPUM_RS07150 or BPUM_RS15720 or BPUM_RS17740

Genes: BPUM_RS02640, BPUM_RS07150, BPUM_RS15720, BPUM_RS17740, folE, BPUM_RS03225, ade